Pathway: Tight junction - Pogoniulus pusillus (red-fronted tinkerbird)
KEGG pathway ppus04530
Organism: Pogoniulus pusillus (red-fronted tinkerbird) (Eukaryotes > Animals > Birds > other Telluraves)
The steps and any description are KEGG's general ones. This genome's genes are matched to them by orthology.
Only part of this genome's gene assignments is listed here.
Class: Cellular Processes > Cellular community - eukaryotes

Interactions and regulation (reference wiring, genes placed by orthology):
  CDC42/135177744 [CDC42] activates PARD6G/PARD6A/PARD6B.
  PARD6G/PARD6A/PARD6B binds PALS1 and PRKCI/PRKCZ.
  PRKCI/PRKCZ binds AMOT/AMOTL2/AMOTL1.
  PRKCI/PRKCZ activates PARD3 and LLGL2/LLGL1 by phosphorylation.
  AMOT/AMOTL2/AMOTL1 inhibits ARHGAP17.
  ARHGAP17 inhibits CDC42/135177744 [CDC42] and RAC1.
  LLGL2/LLGL1 binds DLG1 and SCRIB.
  PALS1 binds MPP4, PATJ and MPDZ.
  PATJ binds AMOT/AMOTL2/AMOTL1.
  MPDZ binds AMOT/AMOTL2/AMOTL1.
  PPP2CB group (PPP2CB, PPP2CA, PPP2R2D, PPP2R2C, PPP2R2B, PPP2R2A) inhibits PRKCI/PRKCZ by dephosphorylation.
  NF2/135187381 [NF2] inhibits AMOT/AMOTL2/AMOTL1.
  CLDN11 group (CLDN11, CLDN12, CLDN5, CLDN25, 135180131 [CLDN], 135187310 [CLDN], 135190484 [CLDN]) binds CLDN11 group.
  CLDN11 group binds TJP3, PARD3 and TJP1.
  TJP3 binds PATJ.
  TJP1 binds TJAP1.
  TJAP1 binds the complex of DLG3 + DLG2.
  TJP1 binds CGN and CGNL1.
  CGN activates GATA4.
  GATA4 induces expression of CLDN11 group.
  OCLN binds OCLN.
  OCLN binds PARD3 and TJP1.
  F11R/JAM2/JAM3 binds F11R/JAM2/JAM3.
  F11R/JAM2/JAM3 binds PARD3 and TJP1.
  POPDC1/135192840 [BVES] binds POPDC1/135192840 [BVES].
  POPDC1/135192840 [BVES] binds TJP1.
  RHOA activates GATA4.
  NEDD4/NEDD4L ubiquitinates DLG3.
  MARVELD3/135184783 [MARVELD3] binds MARVELD3/135184783 [MARVELD3].
  MARVELD3/135184783 [MARVELD3] inhibits MAP3K1.
  MAP3K1 activates MAPK8/MAPK10/MAPK9 by phosphorylation.
  MAPK8/MAPK10/MAPK9 activates JUN by phosphorylation.
  TJP1 inhibits YBX3.
  CFTR binds TJP1 and NHERF1.
  NHERF1 binds EZR/RDX/MSN.
  EZR/RDX/MSN binds ACTG1/ACTB/135182803 [ACTB_G1].
  HSPA4 inhibits TJP1.
  The complex of SYMPK + YBX3 activates CCND1.
  The complex of SYMPK + YBX3 induces expression of PCNA.
  The complex of SYMPK + YBX3 represses expression of ERBB2 and RUNX1.
  Calcium cation activates MAP3K5.
  MAP3K5 activates MAP2K7.
  MAP2K7 activates MAPK8/MAPK10/MAPK9.
  MAPK8/MAPK10/MAPK9 activates SRC.
  SRC activates TJP1 and OCLN by phosphorylation.
  PRKCE activates EZR/RDX/MSN by phosphorylation.
  TJP1 binds CTTN/135174439 [CTTN].
  CGN binds ARHGEF18.
  ARHGEF18 activates RHOA.
  ARHGEF18 binds PATJ.
  RHOA activates ROCK1/ROCK2.
  ROCK1/ROCK2 activates MYL2.
  CTTN/135174439 [CTTN] binds ACTR2 group (ACTR2, ACTR3, ACTR3B, ARPC5, ARPC5L, ARPC3, ARPC1B, ARPC1A, ARPC2), ACTG1/ACTB/135182803 [ACTB_G1] and WHAMM.
  PPP2CB group inhibits OCLN by dephosphorylation.
  The complex of ACTR2 group + ACTG1/ACTB/135182803 [ACTB_G1] + WHAMM binds ACTR2 group.
  PARD3 activates PATJ.
  RAB13 inhibits PRKACB/135174568 [PKA].
  IGSF5 binds IGSF5.
  IGSF5 binds MAGI1.
  MAGI1 binds SYNPO and ACTN1.
  ACTN1 binds MICALL2.
  MICALL2 binds RAB8A/RAB8B and RAB13.
  PRKCI/PRKCZ inhibits EPB41L4B by phosphorylation.
  PRKCI/PRKCZ binds PARD6G/PARD6A/PARD6B.
  PRKCI/PRKCZ activates STK11 by phosphorylation.
  EPB41L4B activates ARHGEF18.
  STK11 activates PRKAA2 group (PRKAA2, PRKAA1, PRKAB2, PRKAB1, PRKAG2, PRKAG3) by phosphorylation.
  STK11 activates ARHGEF18.
  PRKAA2 group indirectly activates MYL2 by phosphorylation.
  MYL2 activates MYH10 group (MYH10, MYH11, MYH9, MYL9, 135178921 [MYL12], 135178923 [MYL12]).
  ACTG1/ACTB/135182803 [ACTB_G1] binds SYNPO and ACTN1.
  MARVELD2 binds MARVELD2.
  MARVELD2 binds TJP1 and TUBA1B group (TUBA1B, TUBA1A, TUBA8, 135174980 [TUBA], 135174981 [TUBA], 135176621 [TUBA], 135186754 [TUBA], 135186762 [TUBA], 135191300 [TUBA]).
  TUBA1B group activates CDC42/135177744 [CDC42].
  CDC42/135177744 [CDC42] activates WHAMM.
  WHAMM binds ACTR2 group and ACTG1/ACTB/135182803 [ACTB_G1].
  ACTR2 group binds ACTG1/ACTB/135182803 [ACTB_G1].
  TJP1 binds TUBA1B group.
  F11R binds F11R.
  F11R binds AFDN.
  AFDN binds TJP1/TJP2 and RAP1A.
  RAP1A indirectly activates ITGB1.
  TJP1/TJP2 binds RAPGEF2.
  F11R binds RAPGEF6 and TJP1/TJP2.
  RAPGEF6 activates RAP1A.

Genes:
  PARD3 (135185663): partitioning defective protein 3 [K04237]
  135174568: protein kinase A [K04345; EC 2.7.11.11]
  PRKACB (135177621): protein kinase A [K04345; EC 2.7.11.11]
  RAP1A (135191581): Ras-related protein Rap-1A [K04353]
  PPP2R2D (135176329): serine/threonine-protein phosphatase 2A regulatory subunit B [K04354]
  PPP2R2C (135179550): serine/threonine-protein phosphatase 2A regulatory subunit B [K04354]
  PPP2R2B (135185186): serine/threonine-protein phosphatase 2A regulatory subunit B [K04354]
  PPP2R2A (135192507): serine/threonine-protein phosphatase 2A regulatory subunit B [K04354]
  PPP2CB (135178677): serine/threonine-protein phosphatase 2A catalytic subunit [K04382; EC 3.1.3.16]
  PPP2CA (135185442): serine/threonine-protein phosphatase 2A catalytic subunit [K04382; EC 3.1.3.16]
  RAC1 (135180917): Ras-related C3 botulinum toxin substrate 1 [K04392]
  135177744: cell division control protein 42 [K04393]
  CDC42 (135190688): cell division control protein 42 [K04393]
  MAP3K1 (135193091): mitogen-activated protein kinase kinase kinase 1 [K04416; EC 2.7.11.25]
  MAP3K5 (135189108): mitogen-activated protein kinase kinase kinase 5 [K04426; EC 2.7.11.25]
  MAP2K7 (135174567): mitogen-activated protein kinase kinase 7 [K04431; EC 2.7.12.2]
  MAPK8 (135176115): mitogen-activated protein kinase 8/9/10 (c-Jun N-terminal kinase) [K04440; EC 2.7.11.24]
  MAPK10 (135178601): mitogen-activated protein kinase 8/9/10 (c-Jun N-terminal kinase) [K04440; EC 2.7.11.24]
  MAPK9 (135185397): mitogen-activated protein kinase 8/9/10 (c-Jun N-terminal kinase) [K04440; EC 2.7.11.24]
  JUN (135177255): transcription factor AP-1 [K04448]
  CCND1 (135185873): G1/S-specific cyclin-D1 [K04503]
  RHOA (135182497): Ras homolog gene family, member A [K04513]
  ROCK1 (135189916): Rho-associated protein kinase 1 [K04514; EC 2.7.11.39]
  PCNA (135192518): proliferating cell nuclear antigen [K04802]
  CACNA1D (135182506): voltage-dependent calcium channel L type alpha-1D [K04851]
  CFTR (135174673): cystic fibrosis transmembrane conductance regulator [K05031; EC 5.6.1.6]
  ERBB2 (135191933): receptor tyrosine-protein kinase erbB-2 [K05083; EC 2.7.10.1]
  MAGI1 (135182650): atrophin-1 interacting protein 3 (BAI1-associated protein 1) [K05631]
  ACTG1 (135179210): (RefSeq) actin, cytoplasmic 2 [K05692]
  ACTB (135180839): (RefSeq) actin, cytoplasmic 1 [K05692]
  135182803: actin, cytoplasmic type 5 [K05692]
  ACTN1 (135175481): (RefSeq) alpha-actinin-1 isoform X1 [K05699]
  TJP1 (135182898): (RefSeq) tight junction protein ZO-1 isoform X1 [K05701]
  AFDN (135183438): afadin [K05702]
  SRC (135188113): tyrosine-protein kinase Src [K05704; EC 2.7.10.2]
  ITGB1 (135185668): integrin beta 1 [K05719]
  ARPC5 (135177706): (RefSeq) actin-related protein 2\/3 complex subunit 5 [K05754]
  ARPC5L (135190116): (RefSeq) actin-related protein 2\/3 complex subunit 5-like protein [K05754]
  ARPC3 (135188987): (RefSeq) actin-related protein 2\/3 complex subunit 3 [K05756]
  ARPC1B (135180348): (RefSeq) actin-related protein 2\/3 complex subunit 1B [K05757]
  ARPC1A (135180832): (RefSeq) actin-related protein 2\/3 complex subunit 1A [K05757]
  ARPC2 (135187060): (RefSeq) actin-related protein 2\/3 complex subunit 2 [K05758]
  RDX (135190212): (RefSeq) radixin isoform X1 [K05762]
  MSN (135183817): (RefSeq) moesin [K05763]
  PRKCI (135186835): atypical protein kinase C iota type [K06069; EC 2.7.11.13]
  135180131: claudin-8-like [K06087]
  CLDN11 (135186757): claudin-11 [K06087]
  135187310: claudin-3-like [K06087]
  CLDN12 (135187976): claudin-12 [K06087]
  CLDN5 (135188847): claudin-5 [K06087]
  135190484: claudin-19-like [K06087]
  CLDN25 (135191216): putative claudin-25 [K06087]
  OCLN (135192075): occludin [K06088]
  F11R (135192658): junctional adhesion molecule 1 [K06089]
  PALS1 (135175665): MAGUK p55 subfamily member 5 [K06091]
  PATJ (135177275): InaD-like protein [K06092]
  PARD6G (135178827): partitioning defective protein 6 [K06093]
  PARD6A (135184639): partitioning defective protein 6 [K06093]
  PARD6B (135188361): partitioning defective protein 6 [K06093]
  LLGL2 (135179336): lethal(2) giant larvae protein [K06094]
  LLGL1 (135180798): lethal(2) giant larvae protein [K06094]
  MPDZ (135173582): multiple PDZ domain protein [K06095]
  TJP3 (135192040): tight junction protein 3 [K06097]
  TJP2 (135173458): tight junction protein 2 [K06098]
  YBX3 (135182115): cold shock domain protein A [K06099]
  SYMPK (135173991): symplekin [K06100]
  CGN (135192719): cingulin [K06102]
  AMOTL2 (135186766): angiomotin like [K06104]
  AMOTL1 (135189610): angiomotin like [K06104]
  TJAP1 (135183594): tight junction protein 4 [K06105]
  135174439: hematopoietic lineage cell-specific protein-like [K06106]
  CTTN (135185869): (RefSeq) src substrate cortactin isoform X1 [K06106]
  RAB13 (135192624): Ras-related protein Rab-13 [K06109]
  JAM2 (135180114): junctional adhesion molecule 2 [K06735]
  JAM3 (135191095): junctional adhesion molecule 3 [K06785]
  IGSF5 (135180196): junctional adhesion molecule 4 [K06786]
  PRKAA2 (135177250): 5'-AMP-activated protein kinase, catalytic alpha subunit [K07198; EC 2.7.11.31]
  PRKAA1 (135193188): 5'-AMP-activated protein kinase, catalytic alpha subunit [K07198; EC 2.7.11.31]
  PRKAB2 (135177363): 5'-AMP-activated protein kinase, regulatory beta subunit [K07199]
  PRKAB1 (135189080): 5'-AMP-activated protein kinase, regulatory beta subunit [K07199]
  PRKAG2 (135185747): 5'-AMP-activated protein kinase, regulatory gamma subunit [K07200]
  PRKAG3 (135186890): 5'-AMP-activated protein kinase, regulatory gamma subunit [K07200]
  STK11 (135192098): serine/threonine-protein kinase 11 [K07298; EC 2.7.11.1]
  TUBA1B (135174328): (RefSeq) tubulin alpha-1B chain [K07374]
  TUBA1A (135174347): (RefSeq) tubulin alpha-1A chain [K07374]
  135174980: tubulin alpha-3 chain-like isoform X1 [K07374]
  135174981: tubulin alpha-3 chain isoform X1 [K07374]
  135176621: tubulin alpha-3 chain [K07374]
  TUBA8 (135181586): (RefSeq) tubulin alpha-8 chain [K07374]
  135186754: tubulin alpha-5 chain [K07374]
  135186762: tubulin alpha-5 chain-like [K07374]
  135191300: tubulin alpha-8 chain [K07374]
  RAB8A (135191992): Ras-related protein Rab-8A [K07901]
  RAB8B (135182867): Ras-related protein Rab-8B [K07902]
  EZR (135189103): (RefSeq) ezrin [K08007]
  RAPGEF2 (135178148): Rap guanine nucleotide exchange factor 2 [K08018]
  RAPGEF6 (135185122): Rap guanine nucleotide exchange factor 6 [K08020]
  RUNX1 (135179989): runt-related transcription factor 1 [K08367]
  GATA4 (135177041): GATA-binding protein 4 [K09183]
  HSPA4 (135185163): heat shock 70kDa protein 4 [K09489]
  MYL2 (135189025): (RefSeq) myosin regulatory light chain 2, ventricular\/cardiac muscle isoform [K10351]
  MYH10 (135179380): (RefSeq) myosin-10 isoform X1 [K10352]
  MYH11 (135180980): (RefSeq) myosin-11 [K10352]
  MYH9 (135181883): (RefSeq) myosin-9 [K10352]
  NEDD4 (135182934): E3 ubiquitin-protein ligase NEDD4 [K10591; EC 2.3.2.26]
  DLG2 (135189158): discs large protein 2 [K12075]
  DLG1 (135180445): disks large protein 1 [K12076]
  MYL9 (135188135): (RefSeq) myosin regulatory light polypeptide 9 [K12755]
  135178921: myosin regulatory light chain 2, smooth muscle minor isoform [K12757]
  135178923: myosin regulatory light chain 2, smooth muscle minor isoform-like [K12757]
  NEDD4L (135174516): E3 ubiquitin-protein ligase NEDD4-like [K13305; EC 2.3.2.26]
  NHERF1 (135179366): sodium/hydrogen exchange regulatory cofactor NHE-RF1 [K13365]
  SCRIB (135181386): protein scribble [K16175]
  135187381: merlin-like [K16684]
  NF2 (135188620): (RefSeq) merlin isoform X1 [K16684]
  AMOT (135183987): angiomotin [K16819]
  ACTR2 (135176833): (RefSeq) actin-related protein 2 [K17260]
  MARVELD2 (135193065): MARVEL domain-containing protein 2 [K17291]
  ROCK2 (135176946): Rho-associated protein kinase 2 [K17388; EC 2.7.11.39]
  PRKCE (135183414): novel protein kinase C epsilon type [K18050; EC 2.7.11.13]
  ACTR3 (135182303): (RefSeq) actin-related protein 3 isoform X1 [K18584]
  ACTR3B (135185748): (RefSeq) actin-related protein 3B isoform X1 [K18584]
  PRKCZ (135190501): atypical protein kinase C zeta type [K18952; EC 2.7.11.13]
  WHAMM (135183014): WASP homolog-associated protein with actin, membranes and microtubules [K20479]
  ARHGAP17 (135180687): Rho GTPase-activating protein 17 [K20638]
  ARHGEF18 (135192121): A-kinase anchor protein 18 [K21066]
  MICALL2 (135180879): MICAL-like protein 2 [K21068]
  DLG3 (135184112): discs large protein 3 [K21098]
  MARVELD3 (135184172): MARVEL domain-containing protein 3 [K21099]
  135184783: MARVEL domain-containing protein 3 [K21099]
  POPDC1 (135189537): blood vessel epicardial substance [K21108]
  135192840: blood vessel epicardial substance [K21108]
  MPP4 (135187981): MAGUK p55 subfamily member 4 [K21109]
  CGNL1 (135182923): cingulin-like protein 1 [K21110]
  EPB41L4B (135178783): band 4.1-like protein 4B [K21111]
  SYNPO (135185362): synaptopodin [K21112]
